Fatty acid biosynthesis in Oceanicella actignis

Class: Lipid metabolism. Proteins placed by automatic annotation (unreviewed entries).

Member: enoyl-[acyl-carrier-protein] reductase (NADH) (EC 1.3.1.9). Genes: SAMN05216200_101432 (A0A1M7S1N8), SAMN05216200_103213 (A0A1M7STT5)
  a 2,3-saturated acyl-[ACP] + NAD(+) = a (2E)-enoyl-[ACP] + NADH + H(+) [RHEA:10240]
Member: beta-ketoacyl-[acyl-carrier-protein] synthase III (EC 2.3.1.180). Genes: fabH (SAMN05216200_102113, A0A1M7SA33)
  malonyl-[ACP] + acetyl-CoA + H(+) = 3-oxobutanoyl-[ACP] + CO2 + CoA [RHEA:12080]
Member: 3-hydroxyacyl-[acyl-carrier-protein] dehydratase (EC 4.2.1.59); trans-2-decenoyl-[acyl-carrier-protein] isomerase (EC 5.3.3.14). Genes: fabA (SAMN05216200_103215, A0A1M7STW1)
  a (3R)-hydroxyacyl-[ACP] = a (2E)-enoyl-[ACP] + H2O [RHEA:13097]
  (3R)-hydroxydecanoyl-[ACP] = (2E)-decenoyl-[ACP] + H2O [RHEA:41860]
  (2E)-decenoyl-[ACP] = (3Z)-decenoyl-[ACP] [RHEA:23568]
Member: 3-oxoacyl-[acyl-carrier-protein] reductase (EC 1.1.1.100). Genes: SAMN05216200_11212 (A0A1M7TZQ1)
  a (3R)-hydroxyacyl-[ACP] + NADP(+) = a 3-oxoacyl-[ACP] + NADPH + H(+) [RHEA:17397]
Member: beta-ketoacyl-[acyl-carrier-protein] synthase I (EC 2.3.1.41); beta-ketoacyl-[acyl-carrier-protein] synthase II (EC 2.3.1.179). Genes: SAMN05216200_11214 (A0A1M7TZD1)
  a fatty acyl-[ACP] + malonyl-[ACP] + H(+) = a 3-oxoacyl-[ACP] + holo-[ACP] + CO2 [RHEA:22836]
  (9Z)-hexadecenoyl-[ACP] + malonyl-[ACP] + H(+) = 3-oxo-(11Z)-octadecenoyl-[ACP] + holo-[ACP] + CO2 [RHEA:55040]
Other members. Genes: SAMN05216200_106113 (A0A1M7TGC8), acpP (SAMN05216200_11213, A0A1M7TZK3)
